MapMan bin: Protein biosynthesis > translation initiation > Pre-Initiation Complex (PIC) module > eIF1 PIC assembly factor activity > assembly factor (eIF1)
Species: Carica papaya
Database: MapMan bin assignment (PLAZA 5.0)
Identifier: 17.4.1.1.1
Parent bin: Protein biosynthesis > translation initiation > Pre-Initiation Complex (PIC) module > eIF1 PIC assembly factor activity

Genes assigned to this bin (2):
- Cpa.g.sc12.304
- Cpa.g.sc97.57
